MapMan bin: Protein translocation > peroxisome > importomer translocation system > receptor export system > Pex1-Pex6 subcomplex > component Pex1
Species: Triticum aestivum
Database: MapMan bin assignment (PLAZA 5.0)
Identifier: 23.4.1.5.1.1
Parent bin: Protein translocation > peroxisome > importomer translocation system > receptor export system > Pex1-Pex6 subcomplex

Genes assigned to this bin (6):
LOC123107418 LOC123112685 LOC123125155 LOC123152673 LOC123164445 TraesCS7B03G0468800
